One subsystem of Gut microbiome atlas model msp_1272, a genome-scale metabolic model of unclassified Muribaculaceae (metagenomic species pangenome msp_1272): 8 reactions.
The model file names no subsystems; reactions are grouped by the subsystem or pathway that their identifiers have in BiGG, VMH, KEGG or MetaCyc, so a group may be only a fragment of its pathway.

- H+ + Oxalosuccinate → CO2 + 2-Oxoglutarate in the cytosol. Oxalosuccinate:NADP+ oxidoreductase (decarboxylating) (EC 1.1.1.42), no gene assigned.
- CoA + 2-Oxoglutarate + 2 Oxidizedferredoxin → CO2 + 2 H+ + Succinyl-CoA + 2 Reducedferredoxin in the cytosol. 2-oxoglutarate:ferredoxin oxidoreductase (decarboxylating) (EC 1.2.7.3), no gene assigned.
- NAD + L-Malate ⇌ NADH + Oxaloacetate + H+ in the cytosol. (S)-malate:NAD+ oxidoreductase (EC 1.1.1.37), no gene assigned.
- ATP + Pyruvate + H2CO3 ⇌ ADP + Phosphate + Oxaloacetate + H+ in the cytosol. Pyruvate:carbon-dioxide ligase (ADP-forming) (EC 6.4.1.1), no gene assigned.
- Citrate ⇌ H2O + cis-Aconitate in the cytosol. citrate hydro-lyase (EC 4.2.1.3, 4.2.1.4), no gene assigned.
- Isocitrate ⇌ H2O + cis-Aconitate in the cytosol. isocitrate hydro-lyase (EC 4.2.1.3), no gene assigned.
- NADPH + H+ + Oxalosuccinate → NADP + Isocitrate in the cytosol. Isocitrate:NADP+ oxidoreductase (decarboxylating) (EC 1.1.1.42), no gene assigned.
- Succinate + Q ⇌ Fumarate + QH2 in the cytosol. Succinate:ubiquinone oxidoreductase (EC 1.3.5.1), no gene assigned.

Subsystem: Citrate cycle (TCA cycle)